# Lipid metabolism > lipid degradation > fatty acid degradation > glyoxylate cycle > citrate synthase

Organism: Petunia axillaris
Source: MapMan bin assignment (PLAZA 5.0)

Genes assigned to this bin (2):
- Peaxi162Scf00154g00814
- Peaxi162Scf00807g00038

Identifier: 5.7.3.6.1
Parent bin: Lipid metabolism > lipid degradation > fatty acid degradation > glyoxylate cycle
